Phytohormone action > brassinosteroid > conjugation and degradation > brassinosteroid acyltransferase (PIZZA)
Trochodendron aralioides, MapMan bin assignment (PLAZA 5.0)

Identifier: 11.3.3.4
Parent bin: Phytohormone action > brassinosteroid > conjugation and degradation

Genes assigned to this bin (2):
- TAR371G0363
- TAR625G0359
